MapMan bin: Cytoskeleton organisation > microfilament network > actin polymerisation > SCAR/WAVE ARP2/3-activating complex
Species: Carica papaya
Database: MapMan bin assignment (PLAZA 5.0)
Identifier: 20.2.2.2
Parent bin: Cytoskeleton organisation > microfilament network > actin polymerisation
Child terms with annotated genes: Cytoskeleton organisation > microfilament network > actin polymerisation > SCAR/WAVE ARP2/3-activating complex > component PIROGI (1); Cytoskeleton organisation > microfilament network > actin polymerisation > SCAR/WAVE ARP2/3-activating complex > component NAP1 (1); Cytoskeleton organisation > microfilament network > actin polymerisation > SCAR/WAVE ARP2/3-activating complex > component BRK1 (1); Cytoskeleton organisation > microfilament network > actin polymerisation > SCAR/WAVE ARP2/3-activating complex > component SCAR (2); Cytoskeleton organisation > microfilament network > actin polymerisation > SCAR/WAVE ARP2/3-activating complex > component ABIL (3)

Cytoskeleton organisation > microfilament network > actin polymerisation > SCAR/WAVE ARP2/3-activating complex > component PIROGI (1):
Cpa.g.sc51.37

Cytoskeleton organisation > microfilament network > actin polymerisation > SCAR/WAVE ARP2/3-activating complex > component NAP1 (1):
Cpa.g.sc30.159

Cytoskeleton organisation > microfilament network > actin polymerisation > SCAR/WAVE ARP2/3-activating complex > component BRK1 (1):
Cpa.g.sc129.16

Cytoskeleton organisation > microfilament network > actin polymerisation > SCAR/WAVE ARP2/3-activating complex > component SCAR (2):
- Cpa.g.sc5.252
- Cpa.g.sc7.70

Cytoskeleton organisation > microfilament network > actin polymerisation > SCAR/WAVE ARP2/3-activating complex > component ABIL (3):
- Cpa.g.sc3.99
- Cpa.g.sc184.14
- Cpa.g.sc79.4
